Coenzyme F0 biosynthesis in Dulcicalothrix desertica PCC 7102

Class: Cofactor biosynthesis. Proteins placed by automatic annotation (unreviewed entries).

Member: 5-amino-6-(D-ribitylamino)uracil--L-tyrosine 4-hydroxyphenyl transferase (EC 2.5.1.147). Genes: cofH (DSM106972_002600, A0A433VUQ8)
  5-amino-6-(D-ribitylamino)uracil + L-tyrosine + S-adenosyl-L-methionine = 5-amino-5-(4-hydroxybenzyl)-6-(D-ribitylimino)-5,6-dihydrouracil + 2-iminoacetate + 5'-deoxyadenosine + L-methionine + H(+) [RHEA:55200]
Member: 7,8-didemethyl-8-hydroxy-5-deazariboflavin synthase (EC 4.3.1.32). Genes: cofG (DSM106972_069830, A0A3S1CE19)
  5-amino-5-(4-hydroxybenzyl)-6-(D-ribitylimino)-5,6-dihydrouracil + S-adenosyl-L-methionine = 7,8-didemethyl-8-hydroxy-5-deazariboflavin + 5'-deoxyadenosine + L-methionine + NH4(+) + H(+) [RHEA:55204]
